MapMan bin: Protein biosynthesis > ribosome biogenesis > small ribosomal subunit (SSU) > SSU proteome > associated component RACK1
Species: Coffea canephora
Database: MapMan bin assignment (PLAZA 5.0)
Identifier: 17.1.3.1.33
Parent bin: Protein biosynthesis > ribosome biogenesis > small ribosomal subunit (SSU) > SSU proteome

Genes assigned to this bin (1):
- Cc04_g06620
